Protein modification > phosphorylation > TKL protein kinase superfamily (part 2 of 2)
Triticum dicoccoides, MapMan bin assignment (PLAZA 5.0)

Identifier: 18.4.1
Parent bin: Protein modification > phosphorylation
Child terms with annotated genes: Protein modification > phosphorylation > TKL protein kinase superfamily > protein kinase (LRR-I) (8); Protein modification > phosphorylation > TKL protein kinase superfamily > LRR-X protein kinase families (44); Protein modification > phosphorylation > TKL protein kinase superfamily > protein kinase (LRR-XI) (47); Protein modification > phosphorylation > TKL protein kinase superfamily > protein kinase (LRR-XII) (102); Protein modification > phosphorylation > TKL protein kinase superfamily > LRR-XIII protein kinase families (10); Protein modification > phosphorylation > TKL protein kinase superfamily > protein kinase (LRR-XIV) (5); Protein modification > phosphorylation > TKL protein kinase superfamily > protein kinase (LRR-XV) (13); Protein modification > phosphorylation > TKL protein kinase superfamily > protein kinase (CrlRLK1) (35); Protein modification > phosphorylation > TKL protein kinase superfamily > protein kinase (DUF26) (46); Protein modification > phosphorylation > TKL protein kinase superfamily > protein kinase (Extensin) (14); Protein modification > phosphorylation > TKL protein kinase superfamily > protein kinase (L-lectin) (119); Protein modification > phosphorylation > TKL protein kinase superfamily > protein kinase (LRR-II) (21); Protein modification > phosphorylation > TKL protein kinase superfamily > protein kinase (LRK10-1-like) (10); Protein modification > phosphorylation > TKL protein kinase superfamily > protein kinase (LysM) (17); Protein modification > phosphorylation > TKL protein kinase superfamily > protein kinase (PERK) (18); Protein modification > phosphorylation > TKL protein kinase superfamily > protein kinase (RKF3) (5); Protein modification > phosphorylation > TKL protein kinase superfamily > G-Lectin protein kinase families (125); Protein modification > phosphorylation > TKL protein kinase superfamily > protein kinase (WAK/WAKL) (193); Protein modification > phosphorylation > TKL protein kinase superfamily > protein kinase (Crinkly-like) (10); Protein modification > phosphorylation > TKL protein kinase superfamily > protein kinase (C-Lectin) (2); Protein modification > phosphorylation > TKL protein kinase superfamily > protein kinase (Thaumatin) (3); Protein modification > phosphorylation > TKL protein kinase superfamily > URK kinase families (10); Protein modification > phosphorylation > TKL protein kinase superfamily > protein kinase (LRR-III) (70); Protein modification > phosphorylation > TKL protein kinase superfamily > protein kinase (MAP3K-RAF) (81); Protein modification > phosphorylation > TKL protein kinase superfamily > MLK protein kinase families (7); Protein modification > phosphorylation > TKL protein kinase superfamily > protein kinase (PERK-related) (4); Protein modification > phosphorylation > TKL protein kinase superfamily > receptor-like protein kinase (RLCK-II) (2); Protein modification > phosphorylation > TKL protein kinase superfamily > receptor-like protein kinase (RLCK-IV) (7); Protein modification > phosphorylation > TKL protein kinase superfamily > receptor-like protein kinase (RLCK-V) (15); Protein modification > phosphorylation > TKL protein kinase superfamily > receptor-like protein kinase (RLCK-VI) (15); Protein modification > phosphorylation > TKL protein kinase superfamily > RLCK-VII receptor-like protein kinase families (97); Protein modification > phosphorylation > TKL protein kinase superfamily > RLCK-VIII receptor-like protein kinase families (18); Protein modification > phosphorylation > TKL protein kinase superfamily > RLCK-IX receptor-like protein kinase families (36); Protein modification > phosphorylation > TKL protein kinase superfamily > protein kinase (LRR-IV) (5); Protein modification > phosphorylation > TKL protein kinase superfamily > receptor-like protein kinase (RLCK-X) (4); Protein modification > phosphorylation > TKL protein kinase superfamily > receptor-like protein kinase (RLCK-XI) (6); Protein modification > phosphorylation > TKL protein kinase superfamily > receptor-like protein kinase (RLCK-XII) (12); Protein modification > phosphorylation > TKL protein kinase superfamily > receptor-like protein kinase (RLCK-XIII) (10); Protein modification > phosphorylation > TKL protein kinase superfamily > receptor-like protein kinase (RLCK-XV) (5); Protein modification > phosphorylation > TKL protein kinase superfamily > receptor-like protein kinase (RLCK-Os) (12); Protein modification > phosphorylation > TKL protein kinase superfamily > protein kinase (DLSV) (91); Protein modification > phosphorylation > TKL protein kinase superfamily > protein kinase (LRR-V) (11); Protein modification > phosphorylation > TKL protein kinase superfamily > LRR-VI protein kinase families (21); Protein modification > phosphorylation > TKL protein kinase superfamily > protein kinase (LRR-VII) (11); Protein modification > phosphorylation > TKL protein kinase superfamily > LRR-VIII protein kinase families (23); Protein modification > phosphorylation > TKL protein kinase superfamily > protein kinase (LRR-IX) (6)

Protein modification > phosphorylation > TKL protein kinase superfamily > protein kinase (WAK/WAKL) (193):
TRIDC5AG005490, LOC119355819, TRIDC1AG001780, TRIDC6AG056220, TRIDC5AG008110, LOC119287779, TRIDC7BG052270, TRIDC5AG041340, LOC119326699, TRIDC2BG077570, TRIDC2BG024790, LOC119362632, TRIDC2BG007840, LOC119359726, TRIDC4AG058050, LOC119312736, TRIDC2AG015970, TRIDC2AG071590, LOC119299901, LOC119300085, TRIDC5AG064200, LOC119287207, TRIDC2BG057340, TRIDC2BG081600, TRIDC5BG054810,
LOC119352173, TRIDC6AG056130, TRIDC3AG074710, TRIDC7BG023570, LOC119319210, TRIDC6AG054140, TRIDC3BG019800, TRIDC5BG007080, LOC119314404, TRIDC5AG053370, TRIDC6AG060220, TRIDC1BG010470, TRIDC4AG058090, LOC119278958, TRIDC7BG023610, LOC119295625, TRIDC5AG047920, LOC119362627, TRIDC4AG058080, TRIDC5BG057400, TRIDC4AG052690, LOC119310323, TRIDC5BG069430, LOC119368581, TRIDC7AG010480,
LOC119324402, TRIDC5BG068770, LOC119326623, TRIDC6BG073130, TRIDC5BG068360, LOC119368057, TRIDC6AG035060, TRIDC3AG074010, TRIDC1AG007890, TRIDC7AG010600, LOC119320102, LOC119314644, TRIDC1BG010060, LOC119319295, TRIDC6AG056070, TRIDC3AG073970, LOC119302001, TRIDC1AG050290, LOC119325578, TRIDC3BG013760, TRIDC6AG056080, LOC119332377, LOC119266767, TRIDC2BG067570, LOC119312738,
TRIDC5BG045100, LOC119324020, TRIDC6BG073190, LOC119312298, TRIDC6BG041760, TRIDC7AG077940, TRIDC3AG073920, TRIDC6BG007600, TRIDC3BG085350, TRIDC3BG086300, LOC119356517, LOC119270626, TRIDC6BG007100, LOC119318670, TRIDC7AG010510, TRIDC6AG002560, LOC119336649, TRIDC6BG003270, TRIDC6BG013820, LOC119361434, TRIDC6BG065550, TRIDC6BG065600, TRIDC7AG059350, LOC119311614, LOC119356349,
LOC119329857, TRIDC6BG004490, LOC119314302, LOC119314600, TRIDC2BG009420, LOC119270706, TRIDC4AG052730, TRIDC5BG007850, TRIDC2AG076730, LOC119314599, TRIDC1BG057100, TRIDC6BG003500, TRIDC6BG065510, TRIDC7BG007210, LOC119319394, TRIDC5BG005810, TRIDC7AG059330, LOC119278849, LOC119321460, LOC119331032, LOC119366050, TRIDC2AG005010, TRIDC6AG035070, TRIDC5BG005800, LOC119287505,
TRIDC2BG085360, TRIDC6BG000320, TRIDC4AG003650, LOC119307495, TRIDC5AG067440, TRIDC4BG041980, LOC119312757, TRIDC1BG005020, LOC119307757, TRIDC7AG000010, LOC119318161, TRIDC6BG000290, TRIDC6BG009560, TRIDC5BG010470, TRIDC2BG009730, LOC119297468, TRIDC5AG063750, TRIDC6BG010850, LOC119352932, TRIDC5BG051730, LOC119339381, TRIDC1BG002500, TRIDC7BG060200, TRIDC7BG059210, LOC119334183,
TRIDC1BG010000, LOC119365523, LOC119280311, TRIDC6BG004980, TRIDC3BG086070, TRIDC4AG052700, TRIDC2AG008010, TRIDC2BG005620, TRIDC2BG081610, TRIDC4AG063370, TRIDC2BG001310, LOC119358822, LOC119331813, TRIDC1BG012770, LOC119310756, TRIDC5AG005500, LOC119278242, TRIDC5BG072730, TRIDC6AG002540, LOC119366044, TRIDC3AG075490, TRIDC7BG072230, TRIDC3BG002610, LOC119306154, LOC119352177,
TRIDC5BG069010, LOC119333105, TRIDC7AG031050, TRIDC5AG066630, TRIDC1BG002460, LOC119297466, LOC119284996, LOC119365713, LOC119287775, LOC119320799, TRIDC2AG071740, TRIDC4AG070930, TRIDC7AG065550, TRIDC6AG013770, LOC119332712, TRIDC5BG068350, TRIDC5BG041230, TRIDC2BG077400

Protein modification > phosphorylation > TKL protein kinase superfamily > protein kinase (Crinkly-like) (10):
- LOC119355223 (serine/threonine-protein kinase-like protein CCR4)
- TRIDC7AG045120
- LOC119328107 (serine/threonine-protein kinase-like protein CR4)
- LOC119286377 (serine/threonine-protein kinase-like protein CCR4)
- LOC119364350 (serine/threonine-protein kinase-like protein CCR4)
- LOC119363182 (putative serine/threonine-protein kinase-like protein CCR3)
- LOC119336615 (serine/threonine-protein kinase-like protein CR4)
- LOC119295380 (serine/threonine-protein kinase-like protein CCR4)
- LOC119322794 (putative serine/threonine-protein kinase-like protein CCR3)
- TRIDC7BG036920

Protein modification > phosphorylation > TKL protein kinase superfamily > protein kinase (C-Lectin) (2):
- LOC119267002 (C-type lectin receptor-like tyrosine-protein kinase At1g52310)
- LOC119274815 (C-type lectin receptor-like tyrosine-protein kinase At1g52310)

Protein modification > phosphorylation > TKL protein kinase superfamily > protein kinase (Thaumatin) (3):
TRIDC2BG064440 TRIDC3AG007490 TRIDC3BG009920

Protein modification > phosphorylation > TKL protein kinase superfamily > URK kinase families (10):
TRIDC2AG080780, TRIDC2AG002350, TRIDC2BG046640, TRIDC2AG043920, TRIDC2BG002550, LOC119364545, LOC119355420, TRIDC2BG038470, TRIDC2AG033550, TRIDC2BG089010

Protein modification > phosphorylation > TKL protein kinase superfamily > protein kinase (LRR-III) (70):
LOC119269404, LOC119269861, LOC119277401, LOC119277710, LOC119277869, LOC119279168, LOC119283967, LOC119284971, LOC119285437, LOC119285546, LOC119285622, LOC119286135, LOC119286892, LOC119290668, LOC119291163, LOC119296243, LOC119321058, LOC119335959, LOC119339861, LOC119341484, LOC119341503, LOC119348700, LOC119353265, LOC119353722, LOC119354470,
LOC119356162, LOC119362387, LOC119362902, LOC119363827, LOC119365535, TRIDC2AG010550, TRIDC2AG016200, TRIDC2AG047780, TRIDC2AG063630, TRIDC2AG072080, TRIDC2BG012810, TRIDC2BG019510, TRIDC2BG050280, TRIDC2BG063550, TRIDC3AG004050, TRIDC3AG019810, TRIDC3AG032510, TRIDC3BG024980, TRIDC3BG037120, TRIDC4AG022820, TRIDC4AG037940, TRIDC4BG007320, TRIDC4BG011550, TRIDC4BG021560, TRIDC4BG023360,
TRIDC4BG033040, TRIDC5AG003870, TRIDC5AG026530, TRIDC5AG033120, TRIDC5BG003990, TRIDC5BG027720, TRIDC5BG034800, TRIDC6AG021680, TRIDC6AG037700, TRIDC6BG044620, TRIDC7AG019970, TRIDC7AG027070, TRIDC7AG027320, TRIDC7AG031430, TRIDC7AG050260, TRIDC7AG068130, TRIDC7AG073370, TRIDC7BG018040, TRIDC7BG043510, TRIDC7BG069640

Protein modification > phosphorylation > TKL protein kinase superfamily > protein kinase (MAP3K-RAF) (81):
- LOC119266781 (serine/threonine-protein kinase EDR1-like)
- LOC119267466 (probable serine/threonine-protein kinase PBL18)
- LOC119268867 (serine/threonine-protein kinase A-Raf-like)
- LOC119274238 (serine/threonine/tyrosine-protein kinase HT1-like)
- LOC119275363 (probable serine/threonine-protein kinase DDB_G0267514)
- LOC119276792 (serine/threonine-protein kinase EDR1-like)
- LOC119276821 (serine/threonine-protein kinase A-Raf-like)
- LOC119284697 (serine/threonine-protein kinase EDR1-like)
- LOC119286041 (RGS domain-containing serine/threonine-protein kinase A-like)
- LOC119287265 (fibroblast growth factor receptor 4-like)
- LOC119291478 (serine/threonine-protein kinase EDR1-like)
- LOC119295566 (probable serine/threonine-protein kinase SIS8)
- LOC119303045 (serine/threonine-protein kinase STY13-like)
- LOC119311724 (serine/threonine-protein kinase STY13-like)
- LOC119311899 (dual specificity protein kinase shkD-like)
- LOC119313039 (uncharacterized LOC119313039)
- LOC119314559 (serine/threonine-protein kinase STY46-like)
- LOC119316341 (serine/threonine-protein kinase STY13-like)
- LOC119316969 (serine/threonine-protein kinase STY13-like)
- LOC119317066 (integrin-linked protein kinase 1-like)
- LOC119323044 (serine/threonine-protein kinase STY13-like)
- LOC119324327 (integrin-linked protein kinase 1-like)
- LOC119324395 (serine/threonine-protein kinase STY13-like)
- LOC119325925 (serine/threonine-protein kinase STY46-like)
- LOC119327691 (serine/threonine/tyrosine-protein kinase HT1-like)
- LOC119328268 (serine/threonine-protein kinase STY13-like)
- LOC119329215 (serine/threonine-protein kinase STY46-like)
- LOC119329229 (probable LIM domain-containing serine/threonine-protein kinase DDB_G0286997)
- LOC119331572 (serine/threonine-protein kinase STY13-like)
- LOC119336024 (serine/threonine-protein kinase STY13-like)
- LOC119336591 (probable serine/threonine-protein kinase SIS8)
- LOC119337552 (serine/threonine-protein kinase STY13-like)
- LOC119341591 (probable LIM domain-containing serine/threonine-protein kinase DDB_G0286997)
- LOC119349023 (dual specificity protein kinase shkB-like)
- LOC119352479 (serine/threonine-protein kinase STY8-like)
- LOC119362864 (integrin-linked protein kinase 1-like)
- LOC119365407 (serine/threonine-protein kinase CTR1-like)
- LOC119366521 (serine/threonine-protein kinase STY17-like)
- LOC119368013 (serine/threonine-protein kinase STY13-like)
- TRIDC1AG061210
- TRIDC1BG025030
- TRIDC1BG070170
- TRIDC2AG019540
- TRIDC2AG080130
- TRIDC2BG055670
- TRIDC3AG003160
- TRIDC3AG034530
- TRIDC3AG040340
- TRIDC3AG040580
- TRIDC3AG059630
- TRIDC3BG038930
- TRIDC3BG045720
- TRIDC3BG064000
- TRIDC3BG066980
- TRIDC4AG046260
- TRIDC4BG002110
- TRIDC5AG013160
- TRIDC5AG021270
- TRIDC5AG033540
- TRIDC5AG049770
- TRIDC5AG056200
- TRIDC5AG067100
- TRIDC5BG021860
- TRIDC5BG035380
- TRIDC5BG053430
- TRIDC5BG060260
- TRIDC5BG061830
- TRIDC5BG072290
- TRIDC6AG027120
- TRIDC6AG046420
- TRIDC6AG048310
- TRIDC6BG030200
- TRIDC6BG034390
- TRIDC6BG060580
- TRIDC7AG017680
- TRIDC7AG023710
- TRIDC7BG000310
- TRIDC7BG007000
- TRIDC7BG037680
- TRIDC7BG046810
- TRIDC7BG064400

Protein modification > phosphorylation > TKL protein kinase superfamily > MLK protein kinase families (7):
LOC119268156, LOC119334533, LOC119350969, TRIDC1AG062560, TRIDC3AG033590, TRIDC3BG038140, TRIDC3BG056150

Protein modification > phosphorylation > TKL protein kinase superfamily > protein kinase (PERK-related) (4):
TRIDC1AG063570 TRIDC1BG072790 TRIDC3AG032260 TRIDC3BG036740

Protein modification > phosphorylation > TKL protein kinase superfamily > receptor-like protein kinase (RLCK-II) (2):
- LOC119269419 (probable serine/threonine-protein kinase PBL1)
- LOC119277418 (probable serine/threonine-protein kinase PBL1)

Protein modification > phosphorylation > TKL protein kinase superfamily > receptor-like protein kinase (RLCK-IV) (7):
- LOC119301103 (calmodulin-binding receptor-like cytoplasmic kinase 3)
- LOC119308624 (calmodulin-binding receptor-like cytoplasmic kinase 3)
- LOC119318577 (calmodulin-binding receptor-like cytoplasmic kinase 2)
- TRIDC4AG055270
- TRIDC4BG053300
- TRIDC5AG069430
- TRIDC6BG069490

Protein modification > phosphorylation > TKL protein kinase superfamily > receptor-like protein kinase (RLCK-V) (15):
LOC119268578, LOC119276217, LOC119276472, LOC119280842, LOC119286108, LOC119291808, LOC119294805, LOC119353682, LOC119362855, TRIDC1BG072870, TRIDC2BG046570, TRIDC4AG009510, TRIDC4BG021630, TRIDC4BG041240, TRIDC5AG070280

Protein modification > phosphorylation > TKL protein kinase superfamily > receptor-like protein kinase (RLCK-VI) (15):
TRIDC5BG077700, LOC119342041, TRIDC5BG020180, LOC119327975, TRIDC4AG052760, TRIDC4AG010250, TRIDC5AG018680, LOC119327385, TRIDC4BG015490, LOC119331498, TRIDC4BG040330, TRIDC4AG034300, TRIDC7BG053340, LOC119356780, LOC119366016

Protein modification > phosphorylation > TKL protein kinase superfamily > RLCK-VII receptor-like protein kinase families (97):
LOC119267432 LOC119267734 LOC119267896 LOC119269257 LOC119270303 LOC119275746 LOC119277254 LOC119277267 LOC119278433 LOC119284547 LOC119284598 LOC119284703 LOC119285273 LOC119285529 LOC119286165 LOC119286247 LOC119288762 LOC119290830 LOC119291470 LOC119291568 LOC119291871 LOC119293780 LOC119295524 LOC119295954 LOC119300924
LOC119301563 LOC119301564 LOC119301852 LOC119303823 LOC119303980 LOC119305580 LOC119305583 LOC119308443 LOC119309232 LOC119312530 LOC119312538 LOC119314266 LOC119316214 LOC119318554 LOC119319348 LOC119321691 LOC119322571 LOC119326414 LOC119328653 LOC119331989 LOC119335197 LOC119336840 LOC119339140 LOC119340983 LOC119341788
LOC119342039 LOC119348850 LOC119353098 LOC119353216 LOC119353386 LOC119362182 LOC119362523 LOC119364119 TRIDC1AG009210 TRIDC1AG014890 TRIDC1AG042980 TRIDC1BG011420 TRIDC1BG015720 TRIDC1BG048790 TRIDC2AG004180 TRIDC2AG021620 TRIDC2AG041380 TRIDC2AG073580 TRIDC2BG014240 TRIDC2BG025620 TRIDC2BG059260 TRIDC2BG061430 TRIDC2BG080270 TRIDC3AG031390 TRIDC3AG075040
TRIDC3BG086430 TRIDC4AG024740 TRIDC4BG001820 TRIDC4BG050400 TRIDC4BG054700 TRIDC5AG031030 TRIDC5AG032020 TRIDC5AG033840 TRIDC5AG033870 TRIDC5BG032340 TRIDC5BG035740 TRIDC5BG051500 TRIDC6AG037230 TRIDC6AG039070 TRIDC6AG050370 TRIDC6BG045890 TRIDC6BG058940 TRIDC6BG068950 TRIDC7AG058010 TRIDC7AG066350 TRIDC7AG067990 TRIDC7AG076440

Protein modification > phosphorylation > TKL protein kinase superfamily > RLCK-VIII receptor-like protein kinase families (18):
- TRIDC6BG004910
- LOC119330844 (PTI1-like tyrosine-protein kinase 3)
- LOC119277859 (PTI1-like tyrosine-protein kinase 1)
- TRIDC4AG041070
- LOC119311106 (PTI1-like tyrosine-protein kinase 3)
- LOC119364016 (probable receptor-like protein kinase At2g47060)
- LOC119275910 (pto-interacting protein 1-like)
- LOC119312805 (PTI1-like tyrosine-protein kinase 2)
- LOC119349224 (probable protein kinase At2g41970)
- LOC119287444 (PTI1-like tyrosine-protein kinase 2)
- TRIDC6AG003380
- LOC119302280 (PTI1-like tyrosine-protein kinase 3)
- LOC119268053 (pto-interacting protein 1-like)
- LOC119313617 (probable protein kinase At2g41970)
- LOC119269850 (PTI1-like tyrosine-protein kinase 2)
- TRIDC4BG008160
- LOC119323673 (probable receptor-like protein kinase At2g47060)
- LOC119338174 (PTI1-like tyrosine-protein kinase 3)

Protein modification > phosphorylation > TKL protein kinase superfamily > RLCK-IX receptor-like protein kinase families (36):
LOC119270203 LOC119270291 LOC119274894 LOC119277293 LOC119278267 LOC119314455 LOC119316638 LOC119329231 LOC119330806 LOC119331360 LOC119336939 LOC119338450 LOC119338647 LOC119340956 LOC119353087 TRIDC2BG010580 TRIDC3BG073590 TRIDC4AG047370 TRIDC4AG059360 TRIDC4BG001240 TRIDC4BG061810 TRIDC5AG032910 TRIDC5AG033150 TRIDC5AG076800 TRIDC5BG035020
TRIDC5BG048060 TRIDC6AG016320 TRIDC6AG026870 TRIDC6AG037910 TRIDC6AG052150 TRIDC6BG003070 TRIDC6BG021960 TRIDC6BG033010 TRIDC6BG033020 TRIDC6BG044860 TRIDC6BG060900

Protein modification > phosphorylation > TKL protein kinase superfamily > protein kinase (LRR-IV) (5):
LOC119276144, TRIDC7AG044160, TRIDC4AG061740, LOC119268246, TRIDC7BG035470

Protein modification > phosphorylation > TKL protein kinase superfamily > receptor-like protein kinase (RLCK-X) (4):
LOC119331287, TRIDC6AG019990, LOC119338462, TRIDC6BG026000

Protein modification > phosphorylation > TKL protein kinase superfamily > receptor-like protein kinase (RLCK-XI) (6):
- TRIDC1BG067960
- LOC119292210 (putative receptor-like protein kinase At1g80870)
- LOC119290976 (receptor-like serine/threonine-protein kinase At2g45590)
- LOC119330639 (receptor-like serine/threonine-protein kinase At2g45590)
- LOC119339182 (receptor-like serine/threonine-protein kinase At2g45590)
- LOC119283426 (receptor-like serine/threonine-protein kinase At2g45590)

Protein modification > phosphorylation > TKL protein kinase superfamily > receptor-like protein kinase (RLCK-XII) (12):
- LOC119272814 (serine/threonine-protein kinase BSK2-like)
- LOC119291889 (serine/threonine-protein kinase BSK1-2-like)
- LOC119303887 (serine/threonine-protein kinase BSK5-like)
- LOC119304005 (serine/threonine-protein kinase BSK1-2-like)
- LOC119312582 (serine/threonine-protein kinase BSK5-like)
- LOC119329585 (probable serine/threonine-protein kinase BSK3)
- LOC119335645 (serine/threonine-protein kinase BSK2-like)
- LOC119337285 (probable serine/threonine-protein kinase BSK3)
- LOC119357195 (probable serine/threonine-protein kinase BSK3)
- LOC119366486 (probable serine/threonine-protein kinase BSK3)
- TRIDC1AG030750
- TRIDC1BG036260

Protein modification > phosphorylation > TKL protein kinase superfamily > receptor-like protein kinase (RLCK-XIII) (10):
- LOC119324477 (salt tolerance receptor-like cytoplasmic kinase 1)
- TRIDC1AG027030
- TRIDC1BG033900
- TRIDC2AG056060
- TRIDC2BG058950
- TRIDC4BG063900
- TRIDC5AG078570
- TRIDC6AG002880
- TRIDC6AG037070
- TRIDC6BG043840

Protein modification > phosphorylation > TKL protein kinase superfamily > receptor-like protein kinase (RLCK-XV) (5):
LOC119316567 LOC119322582 LOC119329849 LOC119337255 TRIDC7BG064040

Protein modification > phosphorylation > TKL protein kinase superfamily > receptor-like protein kinase (RLCK-Os) (12):
- TRIDC2BG076570
- TRIDC6AG049940
- LOC119358249 (uncharacterized LOC119358249)
- TRIDC6AG045480
- LOC119356772 (G-type lectin S-receptor-like serine/threonine-protein kinase SD2-5)
- TRIDC2BG065450
- LOC119361254 (G-type lectin S-receptor-like serine/threonine-protein kinase SD2-5)
- LOC119368693 (G-type lectin S-receptor-like serine/threonine-protein kinase At1g34300)
- LOC119320187 (G-type lectin S-receptor-like serine/threonine-protein kinase At1g34300)
- TRIDC2AG061620
- TRIDC2BG076600
- TRIDC2AG070870

Protein modification > phosphorylation > TKL protein kinase superfamily > protein kinase (DLSV) (91):
LOC119266769, LOC119266870, LOC119270698, LOC119274891, LOC119278949, LOC119284679, LOC119287401, LOC119287433, LOC119288251, LOC119288330, LOC119295226, LOC119295231, LOC119303587, LOC119306989, LOC119306993, LOC119307070, LOC119312882, LOC119314833, LOC119318872, LOC119319169, LOC119319495, LOC119323386, LOC119327892, LOC119328581, LOC119329028,
LOC119334496, LOC119335595, LOC119337354, LOC119337365, LOC119338162, LOC119338510, LOC119339981, LOC119340195, LOC119352742, LOC119353164, LOC119358708, LOC119361630, LOC119361738, LOC119361749, LOC119361768, LOC119361783, LOC119366395, LOC119366628, TRIDC1AG000060, TRIDC1AG003280, TRIDC1BG013170, TRIDC1BG048440, TRIDC1BG048450, TRIDC1BG070910, TRIDC2AG002460,
TRIDC2AG077390, TRIDC2AG079430, TRIDC2AG082160, TRIDC2BG002590, TRIDC2BG002630, TRIDC2BG002660, TRIDC2BG002720, TRIDC2BG002730, TRIDC2BG002770, TRIDC2BG002840, TRIDC2BG006320, TRIDC2BG091130, TRIDC3AG062890, TRIDC3BG000040, TRIDC3BG017430, TRIDC4AG003680, TRIDC4AG035650, TRIDC4AG067310, TRIDC4AG068910, TRIDC4AG070310, TRIDC4AG072350, TRIDC4AG072370, TRIDC4AG072500, TRIDC5AG001050, TRIDC5AG062460,
TRIDC5BG001070, TRIDC5BG001100, TRIDC5BG001150, TRIDC5BG002810, TRIDC5BG009700, TRIDC5BG040060, TRIDC5BG047840, TRIDC6AG004380, TRIDC6BG007330, TRIDC6BG007380, TRIDC7AG001140, TRIDC7AG001150, TRIDC7AG001190, TRIDC7AG075130, TRIDC7BG067450, TRIDC7BG070340

Protein modification > phosphorylation > TKL protein kinase superfamily > protein kinase (LRR-V) (11):
LOC119291675, LOC119316473, LOC119329798, TRIDC2AG021150, TRIDC4AG000750, TRIDC5AG053100, TRIDC5BG057190, TRIDC6AG024590, TRIDC6BG029110, TRIDC6BG030070, TRIDC7BG046960

Protein modification > phosphorylation > TKL protein kinase superfamily > LRR-VI protein kinase families (21):
LOC119354560, LOC119348617, TRIDC7BG042510, TRIDC2AG010020, LOC119268835, LOC119285414, TRIDC3AG017820, TRIDC7AG051400, LOC119286675, LOC119355739, TRIDC2BG056190, LOC119308519, TRIDC5AG061980, LOC119301001, TRIDC2BG011970, LOC119276084, LOC119295076, LOC119296417, LOC119283541, LOC119312134, LOC119276787

Protein modification > phosphorylation > TKL protein kinase superfamily > protein kinase (LRR-VII) (11):
TRIDC4BG030840, TRIDC2BG060340, TRIDC5BG031680, TRIDC4AG018690, LOC119341093, LOC119356000, LOC119331045, LOC119272633, LOC119303931, LOC119291831, TRIDC5AG030040

Protein modification > phosphorylation > TKL protein kinase superfamily > LRR-VIII protein kinase families (23):
LOC119274938, LOC119277397, LOC119284038, LOC119284220, LOC119301329, LOC119337700, LOC119356176, LOC119356269, LOC119365332, LOC119365446, TRIDC1BG050920, TRIDC1BG051170, TRIDC2AG060400, TRIDC2BG063840, TRIDC3AG011410, TRIDC3AG049290, TRIDC3BG055200, TRIDC3BG055530, TRIDC4AG018240, TRIDC4BG031420, TRIDC5BG031960, TRIDC7AG003750, TRIDC7AG015260

Protein modification > phosphorylation > TKL protein kinase superfamily > protein kinase (LRR-IX) (6):
LOC119285840, TRIDC2BG087240, LOC119294840, TRIDC2AG078960, LOC119286873, TRIDC4BG025710
